EMBL GEMs Mucilaginibacter lappiensis ATCC BAA 1855: 4 hydroxyphenylacetate catabolism
Organism: Mucilaginibacter lappiensis ATCC BAA 1855
6 reactions and 3 genes.
The model file names no subsystems; reactions are grouped by the subsystem or pathway that their identifiers have in BiGG, VMH, KEGG or MetaCyc, so a group may be only a fragment of its pathway.

- 5-Carboxymethyl-2-hydroxymuconate → 5-Carboxy-2-oxohept-3-enedioate in the cytosol. 5 carboxymethyl 2 hydroxymuconate delta isomerase (EC 5.3.3.10), encoded by WP_076374358.1.
- H+ + 5-Carboxy-2-oxohept-3-enedioate → CO2 + 2-Hydroxyhepta-2-4-dienedioate in the cytosol. 5 carboxy 2 oxohept 3 enedioate decarboxylation, encoded by WP_076373729.1.
- H2O + 2-Hydroxyhepta-2-4-dienedioate → 4-Hydroxy-2-ketopimelate in the cytosol. 2hh24dd hydratase, no gene assigned.
- 4-Hydroxy-2-ketopimelate → Pyruvate + Succinic semialdehyde in the cytosol. 4h2kpi Lyase (EC 4.1.2.52), no gene assigned.
- H+ + Nicotinamide adenine dinucleotide - reduced + O2 + 4-Hydroxyphenylacetate → H2O + Nicotinamide adenine dinucleotide + 3-4-Dihydroxyphenylacetate in the cytosol. 4 hydroxyphenylacetate 3 monooxygenase nadh (EC 1.14.14.9), encoded by WP_076374734.1.
- O2 + 3-4-Dihydroxyphenylacetate → H+ + 2-Hydroxy-5-carboxymethylmuconate-Semialdehyde in the cytosol. 3 4 dihydroxyphenylacetate 2 3 dioxygenase (EC 1.13.11.15), no gene assigned.